A KEGG organism pathway
Organism: Rathayibacter rathayi (Prokaryotes > Bacteria > Actinomycetota > Rathayibacter)
Genes are placed on KEGG's reference pathway by orthology. The organism may not use every step.

Reaction sequence 1:
(1) D-Fructose 6-phosphate => D-Glucosamine 6-phosphate. L-Glutamine + D-Fructose 6-phosphate <=> L-Glutamate + D-Glucosamine 6-phosphate (R00768, EC 2.6.1.16). Catalysed by glutamine---fructose-6-phosphate transaminase (isomerizing): glmS (C1O28_01855).
(2) D-Glucosamine 6-phosphate <=> alpha-D-Glucosamine 1-phosphate. alpha-D-Glucosamine 1-phosphate <=> D-Glucosamine 6-phosphate (R02060, EC 5.4.2.10). Catalysed by phosphoglucosamine mutase: C1O28_01845.
(3) alpha-D-Glucosamine 1-phosphate => N-Acetyl-alpha-D-glucosamine 1-phosphate. Acetyl-CoA + alpha-D-Glucosamine 1-phosphate <=> CoA + N-Acetyl-alpha-D-glucosamine 1-phosphate (R05332, EC 2.3.1.157). Catalysed by bifunctional UDP-N-acetylglucosamine pyrophosphorylase / glucosamine-1-phosphate N-acetyltransferase: glmU (C1O28_09440).
(4) N-Acetyl-alpha-D-glucosamine 1-phosphate => UDP-N-acetyl-alpha-D-glucosamine. UTP + N-Acetyl-alpha-D-glucosamine 1-phosphate <=> Diphosphate + UDP-N-acetyl-alpha-D-glucosamine (R00416, EC 2.7.7.23). Catalysed by bifunctional UDP-N-acetylglucosamine pyrophosphorylase / glucosamine-1-phosphate N-acetyltransferase: glmU.
(5) UDP-N-acetyl-alpha-D-glucosamine => UDP-N-acetyl-3-(1-carboxyvinyl)-D-glucosamine. Phosphoenolpyruvate + UDP-N-acetyl-alpha-D-glucosamine <=> UDP-N-acetyl-3-(1-carboxyvinyl)-D-glucosamine + Orthophosphate (R00660, EC 2.5.1.7). Catalysed by UDP-N-acetylglucosamine 1-carboxyvinyltransferase: murA (C1O28_07765).
(6) UDP-N-acetyl-3-(1-carboxyvinyl)-D-glucosamine => UDP-N-acetylmuramate. UDP-N-acetylmuramate + NAD+ <=> UDP-N-acetyl-3-(1-carboxyvinyl)-D-glucosamine + NADH + H+ (R03191, EC 1.3.1.98). Catalysed by UDP-N-acetylmuramate dehydrogenase: C1O28_10505. Alternatively: UDP-N-acetylmuramate + NADP+ <=> UDP-N-acetyl-3-(1-carboxyvinyl)-D-glucosamine + NADPH + H+ (R03192, EC 1.3.1.98). Catalysed by UDP-N-acetylmuramate dehydrogenase: C1O28_10505.

Reaction sequence 2:
(1) alpha-D-Glucose => alpha-D-Glucose 6-phosphate. ATP + alpha-D-Glucose <=> ADP + alpha-D-Glucose 6-phosphate (R01786, EC 2.7.1.2). Catalysed by glucokinase: C1O28_04800. Alternatively: Polyphosphate + alpha-D-Glucose <=> Polyphosphate + alpha-D-Glucose 6-phosphate (R02189, EC 2.7.1.63). Catalysed by polyphosphate glucokinase: C1O28_06200.
(2) alpha-D-Glucose 6-phosphate <=> D-Glucose 1-phosphate. D-Glucose 1-phosphate <=> alpha-D-Glucose 6-phosphate (R00959, EC 5.4.2.2). Catalysed by phosphoglucomutase: C1O28_01305.
(3) D-Glucose 1-phosphate <=> UDP-glucose. UTP + D-Glucose 1-phosphate <=> Diphosphate + UDP-glucose (R00289, EC 2.7.7.9). Catalysed by UTP--glucose-1-phosphate uridylyltransferase: galU (C1O28_02960).

Reaction sequence 3:
(1) D-Fructose 6-phosphate <=> D-Mannose 6-phosphate. D-Mannose 6-phosphate <=> D-Fructose 6-phosphate (R00772, EC 5.3.1.8). Catalysed by mannose-6-phosphate isomerase: manA (C1O28_09095).
(2) D-Mannose 6-phosphate <=> D-Mannose 1-phosphate (R01818, EC 5.4.2.8). Catalysed by phosphomannomutase: C1O28_09300.
(3) D-Mannose 1-phosphate <=> GDP-mannose. GTP + D-Mannose 1-phosphate <=> Diphosphate + GDP-mannose (R00885, EC 2.7.7.13). Catalysed by mannose-1-phosphate guanylyltransferase: C1O28_09355.

Reaction sequence 4:
(1) alpha-D-Galactose => alpha-D-Galactose 1-phosphate. ATP + alpha-D-Galactose <=> ADP + alpha-D-Galactose 1-phosphate (R01092, EC 2.7.1.6). Catalysed by galactokinase: galK (C1O28_02355).
(2) alpha-D-Galactose 1-phosphate <=> UDP-alpha-D-galactose. UDP-glucose + alpha-D-Galactose 1-phosphate <=> D-Glucose 1-phosphate + UDP-alpha-D-galactose (R00955, EC 2.7.7.12). Catalysed by UDPglucose--hexose-1-phosphate uridylyltransferase: galT (C1O28_02360).

Further reactions:
UDP-glucose => UDP-glucuronate. UDP-glucose + H2O + 2 NAD+ <=> UDP-glucuronate + 2 NADH + 2 H+ (R00286, EC 1.1.1.22). Catalysed by UDPglucose 6-dehydrogenase: C1O28_09805.
UDP-glucose <=> UDP-alpha-D-galactose (R00291, EC 5.1.3.2). Catalysed by UDP-glucose 4-epimerase: galE (C1O28_09090), C1O28_12700.
alpha-D-Glucose 6-phosphate <=> beta-D-Fructose 6-phosphate (R02740, EC 5.3.1.9). Catalysed by glucose-6-phosphate isomerase: C1O28_05615.
alpha-D-Glucose 6-phosphate <=> D-Fructose 6-phosphate (R13199, EC 5.3.1.9). Catalysed by glucose-6-phosphate isomerase: C1O28_05615.
D-Glucose 1-phosphate <=> ADP-glucose. ATP + D-Glucose 1-phosphate <=> Diphosphate + ADP-glucose (R00948, EC 2.7.7.27). Catalysed by glucose-1-phosphate adenylyltransferase: C1O28_05705.
Arabinan => L-Arabinose. Arabinan + H2O <=> Arabinan + L-Arabinose (R01762, EC 3.2.1.55). Catalysed by alpha-L-arabinofuranosidase: C1O28_11700, C1O28_14805.
D-Fructose => D-Fructose 6-phosphate. ATP + D-Fructose <=> ADP + D-Fructose 6-phosphate (R00760, EC 2.7.1.4). Catalysed by fructokinase: C1O28_12150, C1O28_02870.

Other genes on the map:
C1O28_12555: N-acetylneuraminate synthase [K05304; EC 2.5.1.56, 2.5.1.57, 2.5.1.132]
C1O28_09120: GDP-mannose 4,6 dehydratase [K01711; EC 4.2.1.47]
C1O28_09125: GDP-mannose 4,6 dehydratase [K01711; EC 4.2.1.47]

Name of this pathway: Amino sugar and nucleotide sugar metabolism - Rathayibacter rathayi
KEGG pathway rry00520
Class: Metabolism > Glycan biosynthesis and metabolism

Modules complete in this genome:
UDP-Glc biosynthesis, Glc => UDP-Glc (M00549)
UDP-Gal biosynthesis, Gal => UDP-Gal (M00554)
UDP-GlcNAc biosynthesis, prokaryotes, Fru-6P => UDP-GlcNAc (M00909)
UDP-MurNAc biosynthesis, Fru-6P => UDP-MurNAc (M00995)
GDP-Man biosynthesis, Fru-6P => GDP-Man (M01000)
